A KEGG organism pathway
Organism: Poseidonibacter parvus (Prokaryotes > Bacteria > Campylobacterota > Poseidonibacter)
Genes are placed on KEGG's reference pathway by orthology. The organism may not use every step.

## Reactions
  Succinate + Quinone => Fumarate + Hydroquinone. Quinone + Succinate <=> Hydroquinone + Fumarate (R02164, EC 1.3.5.1). Catalysed by succinate dehydrogenase flavoprotein subunit: LPB137_12020; succinate dehydrogenase flavoprotein subunit: LPB137_00325; succinate dehydrogenase iron-sulfur subunit: frdB (LPB137_12025); succinate dehydrogenase subunit C: LPB137_12015.
  Ubiquinone + NADH + H+ => Ubiquinol + NAD+. Ubiquinone + NADH + H+ + 4 H+ <=> Ubiquinol + NAD+ + 4 H+ (R11945, EC 7.1.1.2). Catalysed by NADH-quinone oxidoreductase subunit A: LPB137_13410, LPB137_11945; NADH-quinone oxidoreductase subunit B: LPB137_13405, LPB137_11950; NADH-quinone oxidoreductase subunit C: LPB137_13400; NADH-quinone oxidoreductase subunit D: LPB137_13395; NADH-quinone oxidoreductase subunit E: LPB137_13390, LPB137_11960; NADH-quinone oxidoreductase subunit F: LPB137_13385, LPB137_11965; NADH-quinone oxidoreductase subunit G: LPB137_13380, LPB137_11975; NADH-quinone oxidoreductase subunit H: LPB137_13375, LPB137_11980; NADH-quinone oxidoreductase subunit I: LPB137_13370, LPB137_11985; NADH-quinone oxidoreductase subunit J: LPB137_13365, LPB137_11990; NADH-quinone oxidoreductase subunit K: LPB137_13360, LPB137_11995; NADH-quinone oxidoreductase subunit L: LPB137_13355, LPB137_12000; NADH-quinone oxidoreductase subunit M: LPB137_13350, LPB137_12005; NADH-quinone oxidoreductase subunit N: LPB137_13345, LPB137_12010; NADH-quinone oxidoreductase subunit C/D: LPB137_11955.

## Other genes on the map
  LPB137_13440: NADH dehydrogenase [K03885; EC 1.6.5.9]
  LPB137_02035: ubiquinol-cytochrome c reductase iron-sulfur subunit [K00411; EC 7.1.1.8]
  LPB137_02030: cytochrome b [K00412]
  LPB137_02025: cytochrome C [K00413]
  LPB137_01810: cytochrome-c oxidase, cbb3-type subunit I [K00404; EC 7.1.1.9]
  LPB137_01815: cytochrome-c oxidase, cbb3-type subunit II [K00405]
  LPB137_01820: cytochrome C oxidase subunit IV [K00407]
  LPB137_01825: cytochrome C oxidase subunit III [K00406]
  LPB137_04890: cytochrome ubiquinol oxidase subunit I [K00425; EC 7.1.1.7]
  LPB137_04895: cytochrome d ubiquinol oxidase subunit II [K00426; EC 7.1.1.7]
  LPB137_05045: hypothetical protein [K08738]
  LPB137_03530: cytochrome C [K08738]
  LPB137_08475: cytochrome C [K08738]
  LPB137_10535: F0F1 ATP synthase subunit alpha [K02111; EC 7.1.2.2, 7.2.2.1]
  LPB137_10525: F0F1 ATP synthase subunit beta [K02112; EC 7.1.2.2, 7.2.2.1]
  LPB137_10530: F0F1 ATP synthase subunit gamma [K02115]
  LPB137_10540: ATP synthase F1 subunit delta [K02113]
  LPB137_10520: F0F1 ATP synthase subunit epsilon [K02114]
  LPB137_02055: F0F1 ATP synthase subunit A [K02108]
  LPB137_10545: F0F1 ATP synthase subunit B [K02109]
  LPB137_10550: F0F1 ATP synthase subunit B' [K02109]
  LPB137_03765: ATP synthase F0 subunit C [K02110]
  LPB137_04875: manganese-dependent inorganic pyrophosphatase [K15986; EC 3.6.1.1]
  LPB137_10890: polyphosphate kinase 2 [K22468; EC 2.7.4.34]
  LPB137_10885: polyphosphate kinase 2 [K22468; EC 2.7.4.34]

This pathway is Oxidative phosphorylation - Poseidonibacter parvus.
KEGG pathway alp00190
Class: Metabolism > Energy metabolism

## Modules complete in this genome
  Cytochrome c oxidase, cbb3-type (M00156)
  NADH:quinone oxidoreductase, prokaryotes (M00144)
  Cytochrome bc1 complex respiratory unit (M00151)
  F-type ATPase, prokaryotes and chloroplasts (M00157)
